Hypericibacter-adhaerens (paromita98/RECONSTRUCTION-OF-GENOME-SCALE-METABOLIC-MODEL): flavin biosynthesis I (bacteria and plants)
Organism: Hypericibacter adhaerens
10 reactions and 5 genes.

reaction | equation | compartment | EC | gene rule | PMID
rxn00300_c0: GTP 7,8-8,9-dihydrolase (diphosphate-forming) | 3 H2O + GTP => PPi + 3 H+ + Formate + 2,5-Diamino-6-(5'-phosphoribosylamino)-4-pyrimidineone | cytosol | 3.5.4.25 | NZ_CP042582_1_3029837_3028764 or NZ_CP042582_1_5638064_5637552 | -
rxn02475_c0: 2,5-Diamino-6-hydroxy-4-(5-phosphoribosylamino)-pyrimidine 2-aminohydrolase | H2O + H+ + 2,5-Diamino-6-(5'-phosphoribosylamino)-4-pyrimidineone => NH3 + 5-Amino-6--5-phosphoribosylaminouracil | cytosol | 3.5.4.26 | NZ_CP042582_1_3031632_3030559 | -
rxn02474_c0: 5-amino-6-(5-phosphoribitylamino)uracil:NADP+ 1'-oxidoreductase | NADP + 5-Amino-6--5-phosphoribitylaminouracil <=> H+ + NADPH + 5-Amino-6--5-phosphoribosylaminouracil | cytosol | 1.1.1.193 | NZ_CP042582_1_3031632_3030559 | -
rxn05040_c0: D-ribulose 5-phosphate formate-lyase (L-3,4-dihydroxybutan-2-one 4-phosphate-forming) | D-Ribulose5-phosphate => H+ + Formate + 3-4-dihydroxy-2-butanone4-phosphate | cytosol | 4.1.99.12 | NZ_CP042582_1_3029852_3028767 | -
rxn03080_c0: 5-amino-6-(D-ribitylamino)uracil butanedionetransferase | 4--1-D-Ribitylamino-5-aminouracil + 3-4-dihydroxy-2-butanone4-phosphate <=> 2 H2O + Phosphate + H+ + 6-7-Dimethyl-8--1-D-ribityllumazine | cytosol | 2.5.1.78 | - | -
rxn00048_c0: 6,7-Dimethyl-8-(1-D-ribityl)lumazine:6,7-dimethyl-8-(1-D-ribityl)lumazine 2,3-butanediyltransferase | H+ + 2 6-7-Dimethyl-8--1-D-ribityllumazine => Riboflavin + 4--1-D-Ribitylamino-5-aminouracil | cytosol | 2.5.1.9 | - | -
rxn00392_c0: ATP:riboflavin 5'-phosphotransferase | Riboflavin + ATP => H+ + ADP + FMN | cytosol | 2.7.1.26 | NZ_CP042582_1_783837_784649 | -
rxn00122_c0: ATP:FMN adenylyltransferase | ATP + FMN <=> PPi + FAD | cytosol | 2.7.7.2 | NZ_CP042582_1_783837_784649 | -
rxn10506_c0: 2,5-diamino-6-ribitylamino-4(3H)-pyrimidinone 5'-phosphate deaminase | H2O + H+ + 2,5-diamino-6-ribitylamino-4(3H)-pyrimidinone 5'-phosphate => NH3 + 5-Amino-6--5-phosphoribitylaminouracil | cytosol | 3.5.4.26 | NZ_CP042582_1_3031632_3030559 | -
rxn05039_c0: pyrimidine phosphatase | H2O + 5-Amino-6--5-phosphoribitylaminouracil => Phosphate + 4--1-D-Ribitylamino-5-aminouracil | cytosol | 3.1.3.104 | - | -